# Arachidonic acid metabolism - Metarhizium acridum
KEGG pathway maw00590
Organism: Metarhizium acridum (Eukaryotes > Fungi > Ascomycetes > Sordariomycetes)
Derived from the reference map by orthology, which does not show that the pathway is active here.
Class: Metabolism > Lipid metabolism

## Reactions
  Phosphatidylcholine <=> Arachidonate. Phosphatidylcholine + H2O <=> 1-Acyl-sn-glycero-3-phosphocholine + Arachidonate (R01317, EC 3.1.1.4). Catalysed by TAG lipase / steryl ester hydrolase / phospholipase A2 / LPA acyltransferase: TGL5_1 (19253363); cytosolic phospholipase A2: J3458_020456 (19251094).
  Leukotriene A4 => Leukotriene B4. Leukotriene A4 + H2O <=> Leukotriene B4 (R03057, EC 3.3.2.6). Catalysed by leukotriene-A4 hydrolase: LAP2_1 (19244644).
  14,15-EET => 14,15-DHET. 14,15-EET + H2O <=> 14,15-DHET (R07108, EC 3.3.2.10). Catalysed by soluble epoxide hydrolase / lipid-phosphate phosphatase: J3458_007240 (19248035).
  11,12-EET => 11,12-DHET. 11,12-EET + H2O <=> 11,12-DHET (R07109, EC 3.3.2.10). Catalysed by soluble epoxide hydrolase / lipid-phosphate phosphatase: J3458_007240.
  8,9-EET => 8,9-DHET. 8,9-EET + H2O <=> 8,9-DHET (R07110, EC 3.3.2.10). Catalysed by soluble epoxide hydrolase / lipid-phosphate phosphatase: J3458_007240.
  5,6-EET => 5,6-DHET. 5,6-EET + H2O <=> 5,6-DHET (R07111, EC 3.3.2.10). Catalysed by soluble epoxide hydrolase / lipid-phosphate phosphatase: J3458_007240.
